Reactions with no subsystem in Tamlana agarivorans JW 26
Subsystem of EMBL GEMs Tamlana agarivorans JW 26, a genome-scale metabolic model of Tamlana agarivorans JW 26. It holds 15 reactions and 13 genes.

- NAD+ + 1-Propanol ⇌ H+ + NADH + Propanal in the cytosol. Alcohol dehydrogenase (propanol) (EC 1.1.1.202), encoded by WP_067149141.1.
- Arsenate + Reduced thioredoxin → Arsenite + H2O + Oxidized thioredoxin in the cytosol. Arsenate reductase (thioredoxin) (EC 1.20.4.4), encoded by WP_067145287.1.
- 4-Carboxymuconolactone → CO2 + H+ + 5-Oxo-4,5-dihydrofuran-2-acetate in the cytosol. 4 carboxymuconolactone decarboxylase (EC 4.1.1.44), encoded by WP_067150614.1.
- O-Acetyl-L-serine + Thiosulfate → Acetate + S-Sulfo-L-cysteine in the cytosol. CYSS2 (EC 2.5.1.47), encoded by WP_067144732.1.
- L-Glutamate + Mercaptopyruvate → 2-Oxoglutarate + L-Cysteine in the cytosol. Cysteine transaminase irreversible (EC 2.6.1.3), encoded by WP_067149651.1.
- 0.000215957 10-Formyltetrahydrofolate + 0.497466 L-Alanine + 0.000215957 S-Adenosyl-L-methionine + 0.286451 L-Arginine + 0.233442 L-Asparagine + 0.233442 L-Aspartate + 52.4155 ATP + 0.00504062 Calcium + 0.00504062 Chloride + 0.000557809 CoA + 9.68419e-05 Co2+ + 0.129292 CTP + 0.000686609 Cu2+ + 0.0886878 L-Cysteine + 0.0253397 DATP + 0.0261638 DCTP + 0.0261638 DGTP + 0.0253397 DTTP + 0.000215957 FAD + 0.00650293 Fe2+ + 0.00756142 Fe3+ + 0.254849 L-Glutamine + 0.254849 L-Glutamate + 0.59329 Glycine + 0.208303 GTP + 47.0666 H2O + 0.0917461 L-Histidine + 0.281354 L-Isoleucine + 0.189029 Potassium + 0.436303 L-Leucine + 0.332324 L-Lysine + 0.148832 L-Methionine + 0.00840103 Magnesium + 0.000215957 5,10-Methylenetetrahydrofolate + 0.000669178 Mn2+ + 9.68419e-05 Menaquinol 8 + 0.00177318 NAD+ + 0.000432883 NADP+ + 0.179414 L-Phenylalanine + 0.214074 L-Proline + 0.000215957 Pyridoxal 5'-phosphate + 0.000215957 Riboflavin + 0.208977 L-Serine + 0.004201 Sulfate + 0.000215957 5,6,7,8-Tetrahydrofolate + 0.000215957 Thiamine diphosphate + 0.245675 L-Threonine + 0.0550478 L-Tryptophan + 0.133541 L-Tyrosine + 0.0968419 Undecaprenyl-diphospho-N-acetylmuramoyl-(N-acetylglucosamine)-L-ala-D-glu-meso-2,6-diaminopimeloyl-D-ala-D-ala + 0.139553 UTP + 0.409798 L-Valine + 0.000330231 Zinc → 52.2462 ADP + 52.2462 H+ + 52.242 Phosphate + 0.749462 Diphosphate in the cytosol. Biomass reaction, no gene assigned.
- (S)-3-Hydroxydodecanoyl-CoA ⇌ H2O + Trans Dodec 2 enoyl CoA in the cytosol. 3 hydroxyacyl CoA dehydratase  3 hydroxydodecanoyl CoA, encoded by WP_067146491.1.
- Acetoacetyl-CoA + H+ + NADH ⇌ NAD+ + S 3 Hydroxybutyryl CoA in the cytosol. 3 hydroxyacyl CoA dehydrogenase  acetoacetyl CoA, encoded by WP_067145821.1 or WP_067148607.1.
- S 3 Hydroxybutyryl CoA ⇌ Crotonoyl-CoA + H2O in the cytosol. 3 hydroxyacyl CoA dehydratase  3 hydroxybutanoyl CoA, encoded by WP_067146491.1.
- Acetoacetyl-CoA + Acetyl-CoA + H2O → CoA + H+ + Hydroxymethylglutaryl CoA in the cytosol. Hydroxymethylglutaryl CoA synthase (ir) (EC 2.3.3.10), no gene assigned.
- 2 H+ + 2 NADPH + Hydroxymethylglutaryl CoA → CoA + 2 NADP+ + R Mevalonate in the cytosol. Hydroxymethylglutaryl CoA reductase (ir) (EC 1.1.1.34), encoded by WP_067150130.1.
- 5-Formamido-1-(5-phospho-D-ribosyl)imidazole-4-carboxamide → H2O + IMP in the cytosol. IMP cyclohydrolase (EC 3.5.4.10), encoded by WP_067144645.1.
- (S)-2-Acetolactate + H+ + NADPH → (R)-2,3-Dihydroxy-3-methylbutanoate + NADP+ in the cytosol. Acetohydroxy acid isomeroreductase (EC 1.1.1.86), encoded by WP_067144784.1.
- 3-Phospho-D-glyceroyl phosphate + ADP ⇌ 3-Phospho-D-glycerate + ATP in the cytosol. Phosphoglycerate kinase, encoded by WP_067146622.1.
- 3-Phospho-D-glycerate ⇌ D-Glycerate 2-phosphate in the cytosol. Phosphoglycerate mutase (EC 5.4.2.12), encoded by WP_067149593.1.

Genes: WP_067149141.1, WP_067145287.1, WP_067150614.1, WP_067144732.1, WP_067149651.1, WP_067146491.1, WP_067145821.1, WP_067148607.1, WP_067150130.1, WP_067144645.1, WP_067144784.1, WP_067146622.1, WP_067149593.1